Glyoxylate cycle in Streptomyces vietnamensis

Class: Carbohydrate metabolism. Proteins placed by automatic annotation (unreviewed entries).

Sub-pathway: (S)-malate from isocitrate
Step 2 of 2: malate synthase (EC 2.3.3.9). Genes: SVTN_30350 (A0A0B5IE90)
  glyoxylate + acetyl-CoA + H2O = (S)-malate + CoA + H(+) [RHEA:18181]
